Pathway: Polycomb repressive complex - Tripterygium wilfordii (thunder duke vine)
KEGG pathway twl03083
Organism: Tripterygium wilfordii (thunder duke vine) (Eukaryotes > Plants > Eudicots > Bittersweet family)
Projected from a reference pathway through KEGG orthologs, so not all of it need apply to this organism.
Class: Genetic Information Processing > Chromosome

Genes
119980364: SKP1-like protein 1A [K03094]
119989407: SKP1-like protein 1B [K03094]
119989469: SKP1-like protein 1A [K03094]
119989694: SKP1-like protein 1B [K03094]
119989770: SKP1-like protein 1B [K03094]
119989860: SKP1-like protein 1A [K03094]
119989905: SKP1-like protein 1A [K03094]
119990019: SKP1-like protein 1B [K03094]
119990844: SKP1-like protein 1A [K03094]
119995664: SKP1-like protein 15 [K03094]
119997495: SKP1-like protein 1B [K03094]
119997830: SKP1-like protein 1A [K03094]
120000298: SKP1-like protein 1A [K03094]
120002737: SKP1-like protein 1A [K03094]
120006453: SKP1-like protein 1B [K03094]
120009457: SKP1-like protein 1B [K03094]
120011354: SKP1-like protein 1B [K03094]
120011920: SKP1-like protein 1A [K03094]
120015389: SKP1-like protein 1A [K03094]
120015494: SKP1-like protein 1A [K03094]
119982600: putative casein kinase II subunit beta-4 [K03115]
119983689: putative casein kinase II subunit beta-4 isoform X1 [K03115]
119983691: putative casein kinase II subunit beta-4 [K03115]
119984841: putative casein kinase II subunit beta-4 [K03115]
119991999: histone acetyltransferase HAC1-like isoform X1 [K04498; EC 2.3.1.48]
120008106: histone acetyltransferase HAC1-like [K04498; EC 2.3.1.48]
120010938: histone acetyltransferase HAC1-like isoform X1 [K04498; EC 2.3.1.48]
119995021: transcription factor-like protein DPB isoform X1 [K04683]
120013632: transcription factor-like protein DPB [K04683]
119991996: histone deacetylase 9-like [K06067; EC 3.5.1.98]
119985084: ubiquitin-conjugating enzyme E2-17 kDa [K06689; EC 2.3.2.23]
119993134: WD-40 repeat-containing protein MSI4-like [K10752]
119997659: WD-40 repeat-containing protein MSI4-like [K10752]
120000074: histone-lysine N-methyltransferase EZA1 isoform X1 [K11430; EC 2.1.1.356]
119985349: polycomb protein EED [K11462]
119993626: WD repeat-containing protein LWD1-like [K11805]
119989154: ubiquitin carboxyl-terminal hydrolase 12-like isoform X1 [K11838; EC 3.4.19.12]
119998397: ubiquitin carboxyl-terminal hydrolase 13-like isoform X1 [K11838; EC 3.4.19.12]
120013102: ubiquitin carboxyl-terminal hydrolase 13-like isoform X1 [K11838; EC 3.4.19.12]
120015283: ubiquitin carboxyl-terminal hydrolase 2-like [K11844; EC 3.4.19.12]
119990230: uncharacterized protein LOC119990230 isoform X1 [K14827]
